A KEGG organism pathway
Organism: Lepidochelys kempii (Atlantic ridley) (Eukaryotes > Animals > Reptiles > Testudines)
The steps and any description are KEGG's general ones. This genome's genes are matched to them by orthology.
Only part of this genome's gene assignments is listed here.

[Reactions]
UDP-alpha-D-galactose + Procollagen 5-hydroxy-L-lysine <=> UDP + 5-(D-Galactosyloxy)-L-lysine-procollagen (R03380, EC 2.4.1.50). Catalysed by collagen beta-1,O-galactosyltransferase: COLGALT1 (140900944), COLGALT2 (140915952).
Dolichyl phosphate D-mannose + [Protein]-L-serine <=> Dolichyl phosphate + G13027 (R07620, EC 2.4.1.109). Catalysed by dolichyl-phosphate-mannose-protein mannosyltransferase: POMT1 (140899347), POMT2 (140913241).
GDP-L-fucose + [Protein]-L-serine <=> GDP + G13052 (R09295, EC 2.4.1.221). Catalysed by peptide-O-fucosyltransferase: POFUT2 (140895976), POFUT1 (140896710).
UDP-N-acetyl-D-glucosamine + G13052 <=> UDP + G13053 (R09296, EC 2.4.1.222). Catalysed by fringe: RFNG (140897719), LFNG (140918187).
CMP-N-acetylneuraminate + G13054 <=> CMP + G05914 (R09297, EC 2.4.3.6). Catalysed by N-acetyllactosaminide alpha-2,3-sialyltransferase (sialyltransferase 6): ST3GAL3 (140916382).
CMP-N-acetylneuraminate + G13054 <=> CMP + G10982 (R09298, EC 2.4.3.1). Catalysed by beta-galactoside alpha-2,6-sialyltransferase (sialyltransferase 2): ST6GAL2 (140914073).
UDP-D-galactose + G13053 <=> UDP + G13054 (R09299, EC 2.4.1.-). Catalysed by beta-1,4-galactosyltransferase 1: B4GALT1 (140911903); beta-1,4-galactosyltransferase 2: B4GALT2 (140916378).
UDP-N-acetyl-D-glucosamine + [Protein]-L-serine <=> UDP + G12573 (R09304, EC 2.4.1.255). Catalysed by protein O-GlcNAc transferase: OGT (140916802); EGF domain-specific O-GlcNAc transferase: EOGT (140914070).
UDP-D-glucose + [Protein]-L-serine <=> UDP + G13051 (R09315, EC 2.4.1.376). Catalysed by EGF-domain serine glucosyl/xylosyltransferase: POGLUT1 (140895123).
UDP-D-glucose + G13052 <=> UDP + G10981 (R09316, EC 2.4.1.-). Catalysed by UDP-glucose:O-linked fucose beta-1,3-glucosyltransferase: B3GLCT (140910429).
UDP-D-xylose + G03532 <=> UDP + G10913 (R12637, EC 2.4.2.62). Catalysed by xylosyl alpha-1,3-xylosyltransferase: XXYLT1 (140917031).

This pathway is Other types of O-glycan biosynthesis - Lepidochelys kempii (Atlantic ridley).
KEGG pathway lkp00514
Class: Metabolism > Glycan biosynthesis and metabolism
